CTP biosynthesis via de novo pathway in Metamycoplasma orale

Class: Pyrimidine metabolism. Proteins placed by automatic annotation (unreviewed entries).

Sub-pathway: UDP from UMP (UMPK route)
Step 1 of 1: UMP kinase (EC 2.7.4.22). Genes: pyrH (NCTC10112_00431, A0A448ZX40)
  UMP + ATP = UDP + ADP [RHEA:24400]

Sub-pathway: CTP from UDP
Step 2 of 2: CTP synthase (glutamine hydrolyzing) (EC 6.3.4.2). Genes: pyrG (NCTC10112_00137, A0A448ZVG0)
  UTP + L-glutamine + ATP + H2O = CTP + L-glutamate + ADP + phosphate + 2 H(+) [RHEA:26426]
